AGORA2 Kocuria rhizophila P7 4: Starch and sucrose metabolism
Organism: Kocuria rhizophila P7 4
13 reactions and 12 genes.
Reactions are grouped by the subsystem they have in other AGORA2 strains.

1. Alpha-Amylase, Extracellular (Glygn2 -> Glygn4) (AMY2e)
   glycogen, structure 2 (glycogenin-1,6-{7[1,4-Glc], 4[1,4-Glc]}) + 8 H2O → 8 D-glucose + glycogen, structure 4 (glycogenin-1,6-{2[1,4-Glc], [1,4-Glc]})  (extracellular)

2. Oligo-1, 6-Glucosidase (Glygn4 -> Glygn5), Extracellular (O16G1e)
   glycogen, structure 4 (glycogenin-1,6-{2[1,4-Glc], [1,4-Glc]}) + H2O → D-glucose + glycogen, structure 5 (glycogenin-2[1,4-Glc])  (extracellular)

3. Glucoamylase, Extracellular (Glygn5 -> Malt) (GAMYe)
   glycogen, structure 5 (glycogenin-2[1,4-Glc]) + H2O → Tyr-194 of apo-glycogenin protein (primer for glycogen synthesis) + Maltose  (extracellular)

4. 1,4-beta-D-Glucan glucohydrolase (BGLA), EC 3.2.1.21
   cellobiose + H2O → 2 D-glucose  (cytoplasm)
   Genes: GGK_RS0111180

5. Sucrose:sucrose 1F-beta-D-fructosyltransferase (S1FBFRCTSLT)
   2 Sucrose ⇌ 1F-beta-D-Fructosylsucrose + D-glucose  (cytoplasm)
   Genes: WP_047979175.1 or GGK_RS0102165

6. Maltodextrin glucosidase (dextrin) (DEXTRINASE), EC 3.2.1.20
   Dextrin + 5 H2O → 6 D-glucose  (cytoplasm)

7. beta-fructofuranosidase (FFSD), EC 3.2.1.26
   H2O + Sucrose 6-phosphate → D-Fructose + D-Glucose 6-phosphate  (cytoplasm)

8. alpha,alpha-trehalose-phosphate synthase (UDP-forming) (TRE6PS), EC 2.4.1.15
   D-Glucose 6-phosphate + UDPglucose → H+ + alpha,alpha-Trehalose 6-phosphate + UDP  (cytoplasm)
   Genes: GGK_RS13025

9. trehalose-phosphatase (TRE6PP), EC 3.1.3.12
   H2O + alpha,alpha-Trehalose 6-phosphate → phosphate + Trehalose  (cytoplasm)
   Genes: GGK_RS0107115

10. maltose trehalose isomerase (MTI), EC 5.4.99.16
   Trehalose ⇌ Maltose  (cytoplasm)
   Genes: GGK_RS0108260 or WP_019310487.1

11. Alpha-Glucosidase (MALT), EC 3.2.1.20
   H2O + Maltose → 2 D-glucose  (cytoplasm)
   Genes: GGK_RS0104590 or WP_019309784.1

12. glycogen phosphorylase (GLCP)
   Glycogen + phosphate → D-Glucose 1-phosphate  (cytoplasm)
   Genes: GGK_RS0108270

13. 3 phospho D glyceroyl phosphate alpha D glucose 1 phosphate 6 phosphotransferase (G16BPS)
   3-Phospho-D-glyceroyl phosphate + D-Glucose 1-phosphate ⇌ 3-Phospho-D-glycerate + Alpha-D-Glucose 1,6-bisphosphate  (cytoplasm)
   Genes: OG312_RS08850 or GGK_RS0103970

Genes: GGK_RS0111180, OG312_RS08850, GGK_RS0103970, GGK_RS0108270, GGK_RS0104590, WP_019309784.1, GGK_RS0108260, WP_019310487.1, WP_047979175.1, GGK_RS0102165, GGK_RS0107115, GGK_RS13025